A KEGG organism pathway
Organism: Flavobacterium soyae (Prokaryotes > Bacteria > Bacteroidota > Flavobacterium)
The steps and any description are KEGG's general ones. This genome's genes are matched to them by orthology.
Only part of this genome's gene assignments is listed here.

## Reactions
  1,2-Diacyl-sn-glycerol => Phosphatidate. ATP + 1,2-Diacyl-sn-glycerol <=> ADP + Phosphatidate (R02240, EC 2.7.1.107). Catalysed by diacylglycerol kinase (ATP): AABD74_10910.
  sn-Glycero-3-phosphocholine => sn-Glycerol 3-phosphate + Choline. sn-Glycero-3-phosphocholine + H2O <=> Choline + sn-Glycerol 3-phosphate (R01030, EC 3.1.4.46). Catalysed by glycerophosphoryl diester phosphodiesterase: AABD74_13445.
  sn-Glycero-3-phosphoethanolamine => Ethanolamine + sn-Glycerol 3-phosphate. sn-Glycero-3-phosphoethanolamine + H2O <=> Ethanolamine + sn-Glycerol 3-phosphate (R01470, EC 3.1.4.46). Catalysed by glycerophosphoryl diester phosphodiesterase: AABD74_13445.

The pathway described above: Glycerophospholipid metabolism - Flavobacterium soyae
KEGG pathway fsf00564
Class: Metabolism > Lipid metabolism
